Organism: Acetilactobacillus jinshanensis. Proteins placed by automatic annotation (unreviewed entries).

Member: glycerol-3-phosphate dehydrogenase [NAD(P)(+)] (EC 1.1.1.94); glycerol-3-phosphate dehydrogenase (NAD(+)) (EC 1.1.1.8). Genes: gpsA (ELX58_06815, A0A4P6ZLR1)
  sn-glycerol 3-phosphate + NAD(+) = dihydroxyacetone phosphate + NADH + H(+) [RHEA:11092]
  sn-glycerol 3-phosphate + NADP(+) = dihydroxyacetone phosphate + NADPH + H(+) [RHEA:11096]

Pathway: glycerophospholipid metabolism (membrane lipid metabolism) in Acetilactobacillus jinshanensis.
